Unassigned in Clostridium clostridioforme 90A6
Subsystem of AGORA2 Clostridium clostridioforme 90A6, a genome-scale metabolic model of Clostridium clostridioforme 90A6, version 2.01. It holds 4 reactions and 9 genes.

- proton + Oxaloacetate -> Carbon dioxide + Pyruvate in the cytosol. Oxaloacetate Decarboxylase (EC 1.1.1.38, 1.1.1.40, 4.1.1.-, 4.1.1.3), encoded by HMPREF1083_RS14785 or (HMPREF1083_RS14780 or HMPREF1083_RS04350). KEGG R00219; MetaNetX MNXR102097.
- ATP + D-glycerate -> 3-Phospho-D-glycerate + ADP + proton in the cytosol. ATP:(R)-Glycerate 3-Phosphotransferase Ec:2.7.1.31, encoded by (HMPREF1083_RS15715 or WP_002586067.1 or HMPREF1083_RS15535 or WP_002586035.1) or HMPREF1083_RS01435. MetaNetX MNXR2756.
- Isocitrate + Nicotinamide adenine dinucleotide phosphate <-> oxalatosuccinate(3-) + proton + Nicotinamide adenine dinucleotide phosphate - reduced in the cytosol. Isocitrate:NADP+ Oxidoreductase (Decarboxylating) Ec:1.1.1.42, encoded by HMPREF1083_RS10380. KEGG R01899; MetaNetX MNXR105340.
- oxalatosuccinate(3-) + proton -> 2-Oxoglutarate + Carbon dioxide in the cytosol. Oxalosuccinate:NADP+ Oxidoreductase (Decarboxylating) Ec:1.1.1.42, encoded by HMPREF1083_RS10380. KEGG R00268; MetaNetX MNXR105305.

Genes: HMPREF1083_RS14785, HMPREF1083_RS14780, HMPREF1083_RS04350, HMPREF1083_RS10380, HMPREF1083_RS15715, WP_002586067.1, HMPREF1083_RS15535, WP_002586035.1, HMPREF1083_RS01435